EMBL GEMs Pseudomonas sagittaria JCM 18195: Transport, extracellular
Organism: Pseudomonas sagittaria JCM 18195
31 reactions and 29 genes.
The model file names no subsystems; reactions are grouped by the subsystem or pathway that their identifiers have in BiGG, VMH, KEGG or MetaCyc, so a group may be only a fragment of its pathway.

- Acetaldehyde [extracellular space] <-> Acetaldehyde [cytosol]. Acetaldehyde reversible transport, spontaneous (no gene).
- L-Alanine [extracellular space] + H+ [extracellular space] <-> L-Alanine [cytosol] + H+ [cytosol]. L alanine reversible transport via proton symport, encoded by WP_092430888.1 or WP_092431655.1 or WP_092433307.1.
- L-Alanine [extracellular space] + Sodium [extracellular space] -> L-Alanine [cytosol] + Sodium [cytosol]. Alanine-Sodium symporter, encoded by WP_092431655.1.
- L-Arginine [extracellular space] + H+ [extracellular space] -> L-Arginine [cytosol] + H+ [cytosol]. L arganine reversible transport via proton symport, encoded by WP_092430035.1.
- L-Arginine [extracellular space] <-> L-Arginine [cytosol]. ARGtiDF, encoded by WP_092431045.1.
- Benzoate [extracellular space] <-> Benzoate [cytosol]. Benzoate transport (diffusion), spontaneous (no gene).
- Choline [extracellular space] + H+ [extracellular space] <-> Choline [cytosol] + H+ [cytosol]. Choline transport via proton symport, encoded by WP_092431630.1.
- CO2 [extracellular space] <-> CO2 [cytosol]. CO2 transporter via diffusion, spontaneous (no gene).
- H+ [extracellular space] + D-Lactate [extracellular space] <-> H+ [cytosol] + D-Lactate [cytosol]. D lactate transport via proton symport, encoded by WP_092429421.1.
- Formate [extracellular space] <-> Formate [cytosol]. Formate transport via diffusion, encoded by WP_092432960.1.
- Glycine [extracellular space] + H+ [extracellular space] <-> Glycine [cytosol] + H+ [cytosol]. Glycine reversible transport via proton symport, encoded by WP_092430888.1 or WP_092431655.1.
- H2O [extracellular space] <-> H2O [cytosol]. H2O transport via diffusion, spontaneous (no gene).
- Hydrogen sulfide [extracellular space] <-> Hydrogen sulfide [cytosol]. H2St, spontaneous (no gene).
- H+ [extracellular space] + Potassium [extracellular space] -> H+ [cytosol] + Potassium [cytosol]. Potassium reversible transport  via proton symport, encoded by WP_092430606.1 or WP_092432223.1 or WP_092432883.1 or WP_092433470.1.
- L-Lysine [extracellular space] <-> L-Lysine [cytosol]. LYStiDF, encoded by WP_092431045.1.
- Sodium [cytosol] + H+ [extracellular space] -> H+ [cytosol] + Sodium [extracellular space]. Sodium proton antiporter  HNA is 11, encoded by WP_090307463.1 or WP_092430195.1 or WP_092430936.1 or WP_092430938.1 or WP_092430941.1 or WP_092430946.1 or WP_092430949.1.
- 2 Sodium [cytosol] + 3 H+ [extracellular space] -> 3 H+ [cytosol] + 2 Sodium [extracellular space]. Sodium proton antiporter (H:NA is 1.5), encoded by WP_092435632.1.
- Ammonium [extracellular space] <-> Ammonium [cytosol]. Ammonia reversible transport, encoded by WP_092431623.1 or WP_092435406.1 (can also be spontaneous).
- Nitric oxide [extracellular space] <-> Nitric oxide [cytosol]. NO transport (diffusion), no gene assigned.
- O2 [extracellular space] <-> O2 [cytosol]. O2 transport  diffusion, spontaneous (no gene).
- H+ [extracellular space] + Phosphate [extracellular space] <-> H+ [cytosol] + Phosphate [cytosol]. Phosphate reversible transport via symport, encoded by WP_092429922.1.
- H+ [extracellular space] + L-Proline [extracellular space] <-> H+ [cytosol] + L-Proline [cytosol]. L proline reversible transport via proton symport, encoded by WP_092427683.1.
- Sodium [extracellular space] + L-Proline [extracellular space] -> Sodium [cytosol] + L-Proline [cytosol]. Na+/Proline-L symporter, encoded by WP_092433977.1.
- H+ [extracellular space] + Putrescine [extracellular space] -> H+ [cytosol] + Putrescine [cytosol]. Putrescine transport in via proton symport, reversible, encoded by WP_092430714.1.
- Ornithine [cytosol] + Putrescine [extracellular space] <-> Putrescine [cytosol] + Ornithine [extracellular space]. Putrescine/ornithine antiporter, encoded by WP_092430714.1.
- Ornithine [extracellular space] <-> Ornithine [cytosol]. Ornithine transport via diffusion, encoded by WP_092431045.1.
- Sodium [extracellular space] + L-Serine [extracellular space] -> Sodium [cytosol] + L-Serine [cytosol]. L-serine via sodium symport, encoded by WP_092429867.1.
- 2 Sodium [extracellular space] + Sulfate [extracellular space] -> 2 Sodium [cytosol] + Sulfate [cytosol]. SO4t4 2, encoded by WP_092430191.1.
- Spermidine [cytosol] + H+ [extracellular space] -> H+ [cytosol] + Spermidine [extracellular space]. Spermidine transport out via proton antiport, encoded by WP_092433086.1.
- Sodium [extracellular space] + L-Threonine [extracellular space] -> Sodium [cytosol] + L-Threonine [cytosol]. L-threonine  via sodium symport, encoded by WP_092429867.1.
- H+ [extracellular space] + Xanthosine [extracellular space] <-> H+ [cytosol] + Xanthosine [cytosol]. Xanthosine transport in via proton symport, no gene assigned.

Genes: WP_092430888.1, WP_092431655.1, WP_092433307.1, WP_092430035.1, WP_092431045.1, WP_092431630.1, WP_092429421.1, WP_092432960.1, WP_092430606.1, WP_092432223.1, WP_092432883.1, WP_092433470.1, WP_090307463.1, WP_092430195.1, WP_092430936.1, WP_092430938.1, WP_092430941.1, WP_092430946.1, WP_092430949.1, WP_092435632.1, WP_092431623.1, WP_092435406.1, WP_092429922.1, WP_092427683.1, WP_092433977.1, WP_092430714.1, WP_092429867.1, WP_092430191.1, WP_092433086.1